16S rRNA modification in Desulfoglaeba alkanexedens ALDC

Genome GCF_005377625.1 (Thermodesulfobacteriota); 11 of 16 orthologous groups present.

- RsmA, 16S rRNA A1518 and A1519 N6-dimethyltransferase RsmA/KsgA/DIM1 (COG0030; EC 2.1.1.182): FDQ92_RS14295 (WP_211341299.1, 302 aa)
- RsmB, 16S rRNA C967 or C1407 C5-methylase, RsmB/RsmF family (COG0144; EC 2.1.1.176): FDQ92_RS08825 (WP_137424272.1, 452 aa)
- RsmD, 16S rRNA G966 N2-methylase RsmD (COG0742; EC 2.1.1.171): FDQ92_RS15605 (WP_246041811.1, 360 aa)
- RsmE, 16S rRNA U1498 N3-methylase RsmE (COG1385; EC 2.1.1.193): FDQ92_RS04165 (WP_137423410.1, 265 aa)
- RsmG, 16S rRNA G527 N7-methylase RsmG (COG0357; EC 2.1.1.170): FDQ92_RS06395 (WP_137423807.1, 242 aa), FDQ92_RS12060 (WP_137425126.1, 495 aa)
- RmsH, 16S rRNA C1402 N4-methylase RsmH (COG0275; EC 2.1.1.199): FDQ92_RS09930 (WP_137424620.1, 316 aa)
- RsmI, 16S rRNA C1402 (ribose-2'-O) methylase RsmI (COG0313; EC 2.1.1.198): FDQ92_RS13630 (WP_246041737.1, 281 aa)
- RimM, 16S rRNA maturation factor RimM (COG0806): FDQ92_RS13600 (WP_137425395.1, 175 aa)
- RsuA, 16S rRNA U516 or 23S rRNA U2605 pseudouridylate synthase RsuA (COG1187; EC 5.4.99.19): FDQ92_RS01380 (WP_137422936.1, 252 aa)
- YbeY, 16S rRNA maturation RNase YbeY (COG0319): FDQ92_RS02370 (WP_137423108.1, 161 aa)
- RlmE, 16S rRNA U1369 methylase RlmE/FtsJ (COG0293): FDQ92_RS02550 (WP_137423140.1, 200 aa)
Not found in this genome: RsmC (COG2813), IMP4 (COG2136), Nop10 (COG2260), Tsr3 (COG2042), GAR1 (COG3277)
